Organism: Flagellimonas lutimaris. Proteins placed by automatic annotation (unreviewed entries).

Sub-pathway: lipid IV(A) from (3R)-3-hydroxytetradecanoyl-[acyl-carrier-protein] and UDP-N-acetyl-alpha-D-glucosamine
Step 2 of 6: UDP-3-O-acyl-N-acetylglucosamine deacetylase (EC 3.5.1.108); 3-hydroxyacyl-[acyl-carrier-protein] dehydratase (EC 4.2.1.59). Genes: fabZ (D2V08_16620, A0A3A1N4F2)
  a UDP-3-O-[(3R)-3-hydroxyacyl]-N-acetyl-alpha-D-glucosamine + H2O = a UDP-3-O-[(3R)-3-hydroxyacyl]-alpha-D-glucosamine + acetate [RHEA:67816]
  a (3R)-hydroxyacyl-[ACP] = a (2E)-enoyl-[ACP] + H2O [RHEA:13097]
Step 6 of 6: tetraacyldisaccharide 4'-kinase (EC 2.7.1.130). Genes: lpxK (D2V08_02175, A0A3A1NBK7)
  a lipid A disaccharide + ATP = a lipid IVA + ADP + H(+) [RHEA:67840]

Pathway: lipid IV(A) biosynthesis (glycolipid biosynthesis) in Flagellimonas lutimaris.
